Transport, extracellular in Methylobacterium gossipiicola Gh 105
Subsystem of EMBL GEMs Methylobacterium gossipiicola Gh 105, a genome-scale metabolic model of Methylobacterium gossipiicola Gh 105. It holds 29 reactions and 14 genes.
The model file names no subsystems; reactions are grouped by the subsystem or pathway that their identifiers have in BiGG, VMH, KEGG or MetaCyc, so a group may be only a fragment of its pathway.

reaction | equation | compartment | EC | gene rule | PMID
ACACt2: Acetoacetate transport via proton symport | Acetoacetate [extracellular space] + H+ [extracellular space] <-> Acetoacetate [cytosol] + H+ [cytosol] | several | - | WP_091967973.1 | -
ACALDt: Acetaldehyde reversible transport | Acetaldehyde [extracellular space] <-> Acetaldehyde [cytosol] | several | - | none (spontaneous) | -
AKGt2r: 2 oxoglutarate reversible transport via symport | 2-Oxoglutarate [extracellular space] + H+ [extracellular space] <-> 2-Oxoglutarate [cytosol] + H+ [cytosol] | several | - | WP_091971302.1 | -
ARAB_Dt: D arabinose reversible transport | D Arabinose [extracellular space] <-> D Arabinose [cytosol] | several | - | - | -
ARGt2r: L arganine reversible transport via proton symport | L-Arginine [extracellular space] + H+ [extracellular space] -> L-Arginine [cytosol] + H+ [cytosol] | several | - | WP_091968585.1 | -
ASPt2_2: Aspartate transport via proton symport (2 H) | L-Aspartate [extracellular space] + 2 H+ [extracellular space] -> L-Aspartate [cytosol] + 2 H+ [cytosol] | several | - | WP_091973085.1 | -
BUTt2r: Butyrate transport via proton symport, reversible | Butyrate (n-C4:0) [extracellular space] + H+ [extracellular space] <-> Butyrate (n-C4:0) [cytosol] + H+ [cytosol] | several | - | WP_091967973.1 | -
BZt: Benzoate transport (diffusion) | Benzoate [extracellular space] <-> Benzoate [cytosol] | several | - | none (spontaneous) | -
CITt2r: Citrate reversible transport via symport | Citrate [extracellular space] + H+ [extracellular space] -> Citrate [cytosol] + H+ [cytosol] | several | - | WP_091973535.1 | -
CO2t: CO2 transporter via diffusion | CO2 [extracellular space] <-> CO2 [cytosol] | several | - | none (spontaneous) | -
D_LACt2: D lactate transport via proton symport | H+ [extracellular space] + D-Lactate [extracellular space] <-> H+ [cytosol] + D-Lactate [cytosol] | several | - | WP_091973509.1 or WP_091975184.1 | -
FUMt2_2: Fumarate transport via proton symport (2 H) | Fumarate [extracellular space] + 2 H+ [extracellular space] -> Fumarate [cytosol] + 2 H+ [cytosol] | several | - | WP_091973085.1 | -
GLYCLTt2r: Glycolate transport via proton symport, reversible | Glycolate [extracellular space] + H+ [extracellular space] <-> Glycolate [cytosol] + H+ [cytosol] | several | - | WP_091973509.1 or WP_091975184.1 | -
H2Ot: H2O transport via diffusion | H2O [extracellular space] <-> H2O [cytosol] | several | - | none (spontaneous) | -
H2St | Hydrogen sulfide [extracellular space] <-> Hydrogen sulfide [cytosol] | several | - | none (spontaneous) | -
L_LACt2r: L lactate reversible transport via proton symport | H+ [extracellular space] + L-Lactate [extracellular space] <-> H+ [cytosol] + L-Lactate [cytosol] | several | - | WP_091973509.1 or WP_091975184.1 | -
MALt2_2: Malate transport via proton symport (2 H) | 2 H+ [extracellular space] + L-Malate [extracellular space] -> 2 H+ [cytosol] + L-Malate [cytosol] | several | - | WP_091973085.1 | -
NAt3_1: Sodium proton antiporter  HNA is 11 | Sodium [cytosol] + H+ [extracellular space] -> H+ [cytosol] + Sodium [extracellular space] | several | - | WP_091972431.1 or WP_091972433.1 or WP_091972435.1 or WP_091972439.1 or WP_091974457.1 | -
NH4t: Ammonia reversible transport | Ammonium [extracellular space] <-> Ammonium [cytosol] | several | - | none (spontaneous) | -
NOt: NO transport (diffusion) | Nitric oxide [extracellular space] <-> Nitric oxide [cytosol] | several | - | - | -
O2t: O2 transport  diffusion | O2 [extracellular space] <-> O2 [cytosol] | several | - | none (spontaneous) | -
PNTOt2: Pantothenate reversible transport via proton symport | H+ [extracellular space] + (R)-Pantothenate [extracellular space] <-> H+ [cytosol] + (R)-Pantothenate [cytosol] | several | - | - | -
PYDXNtr: Pyridoxine transport via diffusion | Pyridoxine [extracellular space] <-> Pyridoxine [cytosol] | several | - | - | -
SPMDt3: Spermidine transport out via proton antiport | Spermidine [cytosol] + H+ [extracellular space] -> H+ [cytosol] + Spermidine [extracellular space] | several | - | - | -
SUCCt2_2: Succinate transport via proton symport (2 H) | 2 H+ [extracellular space] + Succinate [extracellular space] -> 2 H+ [cytosol] + Succinate [cytosol] | several | - | WP_091973085.1 | -
SUCCt2r: Succinate transport via proton symport | H+ [extracellular space] + Succinate [extracellular space] <-> H+ [cytosol] + Succinate [cytosol] | several | - | WP_091969265.1 | -
THMDt4: Thymidine transport in via sodium symport | Sodium [extracellular space] + Thymidine [extracellular space] -> Sodium [cytosol] + Thymidine [cytosol] | several | - | - | -
UREAt: Urea transport via facilitate diffusion | Urea [extracellular space] <-> Urea [cytosol] | several | - | - | -
XANt: Xanthine reversible transport | Xanthine [extracellular space] <-> Xanthine [cytosol] | several | - | WP_091972714.1 | -

Genes: WP_091967973.1, WP_091971302.1, WP_091968585.1, WP_091973085.1, WP_091973535.1, WP_091973509.1, WP_091975184.1, WP_091972431.1, WP_091972433.1, WP_091972435.1, WP_091972439.1, WP_091974457.1, WP_091969265.1, WP_091972714.1